Reactions with no subsystem in Sungouiella intermedia (part 2 of 12)
Subsystem of Candida_intermedia (sint-GEM), a genome-scale metabolic model of Sungouiella intermedia. It holds 1941 reactions and 396 genes.

195. glycine transport (r_1811)
   L-glycine [cytoplasm] ⇌ L-glycine [mitochondrion]
   Genes: YPR058W

196. Cys-Gly metallodipeptidase DUG1 (EC 3.4.13.-) (Deficient in utilization of glutathione protein 1) (GSH degradosomal complex subunit DUG1) (r_4215)
   H2O + R-S-Cysteinylglycine ⇌ L-glycine + S-Substituted L-cysteine  (cytoplasm)
   Genes: YFR044C
   Note: added after new annotation (PR #142)

197. Thiamine thiazole synthase (Thiazole biosynthetic enzyme) (r_4252)
   L-glycine + NAD + Sulfur donor ⇌ 3 H2O + nicotinamide + ADP-5-ethyl-4-methylthiazole-2-carboxylate  (cytoplasm)
   Genes: YGR144W
   Note: added after new annotation (PR #142)

198. nicotinamide N-methyltransferase (r_0782), EC 2.1.1.-
   nicotinamide + S-adenosyl-L-methionine → 1-methylnicotinamide + S-adenosyl-L-homocysteine  (cytoplasm)
   Genes: YLR285W
   Evidence: PMID 12736687

199. S-adenosyl-L-homocysteine transport (r_2042)
   S-adenosyl-L-homocysteine [cytoplasm] ⇌ S-adenosyl-L-homocysteine [mitochondrion]

200. S-adenosyl-L-homocysteine transport, cytoplasm-ER membrane (r_3548)
   S-adenosyl-L-homocysteine [cytoplasm] ⇌ S-adenosyl-L-homocysteine [endoplasmic reticulum membrane]

201. Cytochrome c lysine N-methyltransferase 1 (EC 2.1.1.59) (r_4192)
   S-adenosyl-L-methionine + [cytochrome c]-L-lysine ⇌ H+ + S-adenosyl-L-homocysteine + [cytochrome c]-N6-methyl-L-lysine  (cytoplasm)
   Genes: YHR109W
   Note: added after new annotation (PR #142)

202. S-Adenosyl-L-methionine:protein-C-terminal-S-farnesyl-L-cysteine O-methyltransferase (r_4233), EC 2.1.1.100
   S-adenosyl-L-methionine + Protein C-terminal S-farnesyl-L-cysteine ⇌ S-adenosyl-L-homocysteine + Protein C-terminal S-farnesyl-L-cysteine methyl ester  (cytoplasm)
   Genes: YDR410C
   Note: added after new annotation (PR #142)

203. S-adenosyl-L-methionine:carnosine N-methyltransferase (r_4312), EC 2.1.1.22
   S-adenosyl-L-methionine + carnosine ⇌ H+ + S-adenosyl-L-homocysteine + anserine  (cytoplasm)
   Genes: YNL092W
   Note: added after new annotation (PR #142)

204. S-adenosyl-L-methionine:2-Hydroxyestrone O-methyltransferase (r_5092), EC 2.1.1.6
   S-adenosyl-L-methionine + 2-hydroxyestrone ⇌ H+ + S-adenosyl-L-homocysteine + 2-methoxyestrone  (cytoplasm)
   Genes: Candida_intermedia@Seq_947

205. R04764 (r_5093), EC 2.1.1.6
   S-adenosyl-L-methionine + 2-hydroxy-17beta-estradiol ⇌ H+ + S-adenosyl-L-homocysteine + 2-methoxy-17beta-estradiol  (cytoplasm)
   Genes: Candida_intermedia@Seq_947

206. nicotinamide diffusion (r_1966)
   nicotinamide [cytoplasm] ⇌ nicotinamide [nucleus]

207. glycine:oxygen oxidoreductase (deaminating);Aminoacetic acid:oxygen oxidoreductase (deaminating) (r_4737), EC 1.4.3.19, 1.4.3.3
   H2O + L-glycine + oxygen → ammonium + glyoxylate + hydrogen peroxide  (cytoplasm)
   Genes: Candida_intermedia@Seq_1137 or Candida_intermedia@Seq_2293 or Candida_intermedia@Seq_3405 or Candida_intermedia@Seq_383 or Candida_intermedia@Seq_451

208. 3-oxopropanoate carboxy-lyase (r_4575), EC 4.1.1.-, 4.2.1.155
   H+ + 3-oxopropanoate → acetaldehyde + carbon dioxide  (cytoplasm)
   Note: metabolites observed in metabolomics data (PR #156)

209. acetaldehyde transport (r_1632)
   acetaldehyde [mitochondrion] ⇌ acetaldehyde [cytoplasm]

210. acetaldehyde transport (r_1633)
   acetaldehyde [extracellular] ⇌ acetaldehyde [cytoplasm]

211. 2-deoxy-D-ribose-5-phosphate acetaldehyde-lyase (D-glyceraldehyde-3-phosphate-forming) (r_4799), EC 4.1.2.4
   2-deoxy-D-ribose 5-phosphate ⇌ acetaldehyde + glyceraldehyde 3-phosphate  (cytoplasm)

212. L-cysteinylglycine transport (r_4623)
   H+ [cytoplasm] + L-cysteinylglycine [cytoplasm] ⇌ H+ [mitochondrion] + L-cysteinylglycine [mitochondrion]
   Note: added after Gapfilling (PR #185); MNXR97002

213. Deaminated glutathione amidase (dGSH amidase) (EC 3.5.1.-) (Nitrilase homolog 1) (r_4261)
   H2O + N-(4-oxoglutarate)-L-cysteinylglycine ⇌ 2-oxoglutarate + L-cysteinylglycine  (mitochondrion)
   Genes: YJL126W
   Note: added after new annotation (PR #142)

214. 2-aminobutyrate transport (r_4356)
   H+ [extracellular] + 2-aminobutanoate [extracellular] ⇌ H+ [cytoplasm] + 2-aminobutanoate [cytoplasm]
   Note: added after the Biolog update (PR #149); 2-aminobutanoate_N Source

215. 4-hydroxybenzoate formation (r_0070)
   4-hydroxybenzoyl-CoA + H2O → 4-hydroxybenzoate + coenzyme A + H+  (mitochondrion)
   Evidence: PMID 11583838

216. 4-hydroxybenzoate transport (r_1611)
   4-hydroxybenzoate [cytoplasm] ⇌ 4-hydroxybenzoate [mitochondrion]

217. 4PP-IP5 depyrophosphorylation to IP6 (r_0073), EC 2.7.4.21, 2.7.4.24, 3.6.1.52, 3.6.1.60
   4-diphospho-1D-myo-inositol pentakisphosphate + H2O ⇌ 2 H+ + myo-inositol hexakisphosphate + phosphate  (cytoplasm)
   Genes: YLR410W or YOR163W
   Evidence: PMID 17412958

218. 6PP-IP5 depyrophosphorylation to IP6 (r_0092), EC 2.7.4.21, 2.7.4.24, 3.6.1.52, 3.6.1.60
   6-diphospho-1D-myo-inositol pentakisphosphate + H2O ⇌ 2 H+ + myo-inositol hexakisphosphate + phosphate  (cytoplasm)
   Genes: YLR410W or YOR163W
   Evidence: PMID 17412958

219. inositol hexakisphosphate transport (r_1849)
   myo-inositol hexakisphosphate [cytoplasm] ⇌ myo-inositol hexakisphosphate [nucleus]

220. myo-inositol phosphate transport via diffusion (extracellular to periplasm) (r_4452)
   myo-inositol hexakisphosphate [extracellular] ⇌ myo-inositol hexakisphosphate [cytoplasm]
   Note: added after the Biolog update (PR #149); seed:rxn08925;myo-inositol hexakisphosphate_P Source

221. 5-diphosphoinositol-1,2,3,4,6-pentakisphosphate diphosphohydrolase (r_0082), EC 3.6.1.52, 3.6.1.60
   5-diphospho-1D-myo-inositol pentakisphosphate + H2O → 2 H+ + myo-inositol hexakisphosphate + phosphate  (cytoplasm)
   Genes: YOR163W
   Evidence: PMID 10419486

222. 5-methylthioribose-1-phosphate isomerase (r_0087)
   S-methyl-5-thio-alpha-D-ribose 1-phosphate ⇌ S-methyl-5-thio-D-ribulose 1-phosphate  (cytoplasm)
   Genes: YPR118W
   Evidence: PMID 14506228

223. 5-methylthio-5-deoxy-D-ribulose 1-phosphate dehydratase (r_0086)
   S-methyl-5-thio-D-ribulose 1-phosphate → 5-(methylsulfanyl)-2,3-dioxopentyl phosphate + H2O  (cytoplasm)
   Genes: YJR024C
   Evidence: PMID 14506228

224. 5PP-IP5 pyrophosphorylation to 4,5-PP2-IP4 (r_0088), EC 2.7.4.21, 2.7.4.24
   5-diphospho-1D-myo-inositol pentakisphosphate + 2 H+ + phosphate ⇌ 4,5-bis(diphospho)-1D-myo-inositol tetrakisphosphate + H2O  (cytoplasm)
   Genes: YLR410W
   Evidence: PMID 17412958

225. 5PP-IP5 pyrophosphorylation to 5,6-PP2-IP4 (r_0089), EC 2.7.4.21, 2.7.4.24
   5-diphospho-1D-myo-inositol pentakisphosphate + 2 H+ + phosphate ⇌ 5,6-bis(diphospho)-1D-myo-inositol tetrakisphosphate + H2O  (cytoplasm)
   Genes: YLR410W
   Evidence: PMID 17412958

226. diphosphoinositol-1,3,4,6-tetrakisphosphate diphosphohydrolase (r_0357), EC 3.6.1.52, 3.6.1.60
   5,6-bis(diphospho)-1D-myo-inositol tetrakisphosphate + 3 H2O → 6 H+ + myo-inositol 1,3,4,5,6-pentakisphosphate + 3 phosphate  (cytoplasm)
   Genes: YOR163W
   Evidence: PMID 10419486

227. 1D-myo-inositol 1,3,4,5,6-pentakisphosphate diffusion (r_1560)
   myo-inositol 1,3,4,5,6-pentakisphosphate [cytoplasm] ⇌ myo-inositol 1,3,4,5,6-pentakisphosphate [nucleus]

228. ethyl acetate-hydrolyzing esterase (r_0369), EC 3.1.-.-
   ethyl acetate + H2O → acetate + ethanol + H+  (cytoplasm)
   Genes: YOR126C
   Evidence: PMID 10855721

229. ethanol transport (r_1762)
   ethanol [cytoplasm] ⇌ ethanol [extracellular]

230. ethanol transport, mitochondrial (r_1763)
   ethanol [cytoplasm] ⇌ ethanol [mitochondrion]

231. geranylgeranyltranstransferase (r_0461)
   geranylgeranyl diphosphate + isopentenyl diphosphate → diphosphate + pentaprenyl diphosphate  (cytoplasm)
   Evidence: PMID 15792955

232. pentaprenyl diphosphate transport (r_1242)
   pentaprenyl diphosphate [cytoplasm] ⇌ pentaprenyl diphosphate [mitochondrion]
   Evidence: PMID 11583838

233. glutathione peroxidase, mitochondria (r_0484)
   2 glutathione + hydrogen peroxide ⇌ glutathione disulfide + 2 H2O  (mitochondrion)
   Genes: YPL059W
   Evidence: PMID 12138088

234. glycine C-acetyltransferase (r_0500)
   coenzyme A + L-2-amino-3-oxobutanoate → acetyl-CoA + L-glycine  (cytoplasm)
   Evidence: PMID 3086094

235. heme O monooxygenase (r_0530), EC 1.18.1.6
   heme o + NADH + oxygen → H2O + heme a + NAD  (mitochondrion)
   Genes: YER141W or (YDR376W and YPL252C)
   Evidence: PMID 11788607

236. heme a transport (r_4040)
   heme a [mitochondrion] ⇌ heme a [cytoplasm]

237. isoamyl acetate-hydrolyzing esterase (r_0656), EC 3.1.-.-
   H2O + isoamyl acetate → acetate + H+ + isoamylol  (cytoplasm)
   Genes: YOR126C
   Evidence: PMID 10855721

238. isoamyl alcohol transport (r_1863)
   isoamylol [cytoplasm] ⇌ isoamylol [extracellular]

239. isoamyl alcohol transport (r_1864)
   isoamylol [cytoplasm] ⇌ isoamylol [mitochondrion]

240. isobutyl acetate-hydrolyzing esterase (r_0657), EC 3.1.-.-
   H2O + isobutyl acetate → acetate + H+ + isobutanol  (cytoplasm)
   Genes: YOR126C
   Evidence: PMID 10855721

241. isobutyl alcohol transport (r_1868)
   isobutanol [cytoplasm] ⇌ isobutanol [extracellular]

242. isobutyl alcohol transport (r_1869)
   isobutanol [cytoplasm] ⇌ isobutanol [mitochondrion]

243. L-asparaginase (r_0680), EC 3.5.1.1
   H2O + L-asparagine → ammonium + L-aspartate  (extracellular)
   Genes: YDR321W
   Evidence: PMID 3042786

244. leukotriene A4 hydrolase (r_0703), EC 3.3.2.6
   H2O + leukotriene A4 ⇌ (5S,6S)-di-HETE  (cytoplasm)
   Genes: YNL045W
   Evidence: PMID 11601994

245. leukotriene A4 hydrolase (r_0704), EC 3.3.2.6
   H2O + leukotriene A4 ⇌ (5S,6S)-di-HETE  (nucleus)
   Genes: YNL045W
   Evidence: PMID 11601994

246. leukotriene A4 hydrolase (r_0705), EC 3.3.2.6
   H2O + leukotriene A4 ⇌ Delta(6)-trans,Delta(8)-cis-leukotriene B4  (cytoplasm)
   Genes: YNL045W
   Evidence: PMID 11601994

247. leukotriene A4 hydrolase (r_0706), EC 3.3.2.6
   H2O + leukotriene A4 ⇌ Delta(6)-trans,Delta(8)-cis-leukotriene B4  (nucleus)
   Genes: YNL045W
   Evidence: PMID 11601994

248. leukotriene A4 hydrolase (r_0707), EC 3.3.2.6
   H2O + leukotriene A4 ⇌ leukotriene B4  (cytoplasm)
   Genes: YNL045W
   Evidence: PMID 11601994

249. leukotriene A4 hydrolase (r_0708), EC 3.3.2.6
   H2O + leukotriene A4 ⇌ leukotriene B4  (nucleus)
   Genes: YNL045W
   Evidence: PMID 11601994

250. NADH dehydrogenase, cytosolic/mitochondrial (r_0770), EC 1.6.5.9
   H+ [cytoplasm] + NADH [cytoplasm] + ubiquinone-6 [mitochondrion] → NAD [cytoplasm] + ubiquinol-6 [mitochondrion]
   Genes: YMR145C
   Evidence: PMID 9733747

251. nucleoside diphosphatase (r_0791), EC 3.6.1.42
   H2O + UDP → H+ + phosphate + UMP  (Golgi)
   Genes: YEL042W

252. UMP transport (r_4611)
   UMP [cytoplasm] ⇌ UMP [Golgi]
   Note: added after Gapfilling (PR #185); MNXR105127

253. nucleoside-diphosphatase (GDP), Golgi (r_0810), EC 3.6.1.42
   GDP + H2O → GMP + H+ + phosphate  (Golgi)
   Genes: YEL042W

254. GDP-mannose antiport (r_1165)
   GDP-alpha-D-mannose [cytoplasm] + GMP [Golgi] → GDP-alpha-D-mannose [Golgi] + GMP [cytoplasm]
   Genes: YGL225W
   Evidence: PMID 9395539

255. GDP-alpha-D-mannose transport (r_1803)
   GDP-alpha-D-mannose [cytoplasm] ⇌ GDP-alpha-D-mannose [Golgi]
   Genes: YGL225W

256. 5'-nucleotidase (GMP) (r_1619)
   GMP + H2O → guanosine + phosphate  (cytoplasm)
   Genes: Candida_intermedia@Seq_1067 or Candida_intermedia@Seq_573
   Evidence: PMID 23670538

257. guanosine kinase (r_1821)
   ATP + guanosine → ADP + GMP + H+  (cytoplasm)

258. RNA pseudoreaction (r_4049)
   0.045995 AMP + 0.0446951 CMP + 0.045995 GMP + 0.0598935 UMP → RNA  (cytoplasm)

259. GMP transport via proton symport (r_4451)
   H+ [extracellular] + GMP [extracellular] ⇌ GMP [cytoplasm] + H+ [cytoplasm]
   Note: added after the Biolog update (PR #149); seed:rxn05471;GMP_P Source

260. guanosine transport (r_1822)
   guanosine [cytoplasm] → guanosine [mitochondrion]

261. spontaneous cis-aconitate(3-) to trans-aconitate (r_1008)
   cis-aconitate ⇌ trans-aconitate  (mitochondrion)
   Evidence: PMID 11329290

262. spontaneous cis-aconitate(3-) to trans-aconitate (r_1009)
   cis-aconitate ⇌ trans-aconitate  (cytoplasm)
   Evidence: PMID 11329290

263. trans-aconitate 3-methyltransferase (r_1046), EC 2.1.1.145
   S-adenosyl-L-methionine + trans-aconitate → (2E)-3-(methoxycarbonyl)pent-2-enedioic acid + S-adenosyl-L-homocysteine  (cytoplasm)
   Genes: YER175C
   Evidence: PMID 15147181

264. thioredoxin (r_1037), EC 1.11.1.15
   hydrogen peroxide + TRX1 → 2 H2O + TRX1 disulphide  (nucleus)
   Genes: YGR209C and YIL010W
   Evidence: PMID 12730197

265. spontaneous kynurenic acid to quinaldic acid (r_2113)
   kynurenic acid → quinaldic acid  (cytoplasm)
   Evidence: PMID 18205391

266. spontaneous 2-amino-3-carboxymuconate-6-semialdehyde to quinolinate (r_2114)
   2-amino-3-carboxymuconate-6-semialdehyde → H2O + quinolinate  (cytoplasm)
   Evidence: PMID 18205391

267. quinolinate transport (r_2036)
   quinolinate [cytoplasm] ⇌ quinolinate [mitochondrion]

268. fatty-acid--CoA ligase (behenate), ER membrane (r_2213)
   coenzyme A + ATP + behenate ⇌ docosanoyl-CoA + AMP + diphosphate  (endoplasmic reticulum membrane)
   Genes: YBR041W
   Evidence: PMID 22345606

269. docosanoyl-CoA transport, cytoplasm-ER membrane (r_3522)
   docosanoyl-CoA [cytoplasm] ⇌ docosanoyl-CoA [endoplasmic reticulum membrane]

270. fatty-acid--CoA ligase (behenate), lipid particle (r_2216)
   coenzyme A + ATP + behenate ⇌ diphosphate + AMP + docosanoyl-CoA  (lipid particle)
   Genes: YBR041W
   Evidence: PMID 22345606

271. docosanoyl-CoA transport, lipid particle-cytoplasm (r_3598)
   docosanoyl-CoA [lipid particle] ⇌ docosanoyl-CoA [cytoplasm]

272. docosanoyl-CoA transport, cell envelope-cytoplasm (r_3613)
   docosanoyl-CoA [cell envelope] ⇌ docosanoyl-CoA [cytoplasm]

273. 2-enoyl-CoA hydratase (3-hydroxydecanoyl-CoA) (r_2248), EC 1.1.1.n12, 4.2.1.119
   H2O + trans-dec-2-enoyl-CoA → (R)-3-hydroxydecanoyl-CoA  (peroxisome)
   Genes: YKR009C
   Evidence: PMID 12697341

274. 3-hydroxyacyl-CoA dehydrogenase (3-oxodecanoyl-CoA) (r_2266), EC 1.1.1.n12, 4.2.1.119
   (R)-3-hydroxydecanoyl-CoA + NAD → 3-oxodecanoyl-CoA + H+ + NADH  (peroxisome)
   Genes: YKR009C
   Evidence: PMID 12697341

275. 2-enoyl-CoA hydratase (3-hydroxydodecanoyl-CoA) (r_2249), EC 1.1.1.n12, 4.2.1.119
   H2O + trans-dodec-2-enoyl-CoA → (R)-3-hydroxylauroyl-CoA  (peroxisome)
   Genes: YKR009C
   Evidence: PMID 12697341

276. 3-hydroxyacyl-CoA dehydrogenase (3-oxododecanoyl-CoA) (r_2267), EC 1.1.1.n12, 4.2.1.119
   (R)-3-hydroxylauroyl-CoA + NAD → 3-oxolauroyl-CoA + H+ + NADH  (peroxisome)
   Genes: YKR009C
   Evidence: PMID 12697341

277. 2-enoyl-CoA hydratase (3-hydroxytetradecanoyl-CoA) (r_2250), EC 1.1.1.n12, 4.2.1.119
   H2O + trans-tetradec-2-enoyl-CoA → (S)-3-hydroxytetradecanoyl-CoA  (peroxisome)
   Genes: YKR009C
   Evidence: PMID 12697341

278. 3-hydroxyacyl-CoA dehydrogenase (3-oxotetradecanoyl-CoA) (r_0057), EC 1.1.1.n12, 4.2.1.119
   (S)-3-hydroxytetradecanoyl-CoA + NAD → 3-oxotetradecanoyl-CoA + H+ + NADH  (peroxisome)
   Genes: YKR009C

279. 2-enoyl-CoA hydratase (3-hydroxyhexadecanoyl-CoA) (r_2251), EC 1.1.1.n12, 4.2.1.119
   H2O + hexadec-2-enoyl-CoA → (S)-3-hydroxypalmitoyl-CoA  (peroxisome)
   Genes: YKR009C
   Evidence: PMID 12697341

280. 3-hydroxyacyl-CoA dehydrogenase (3-oxohexadecanoyl-CoA) (r_2268), EC 1.1.1.n12, 4.2.1.119
   (S)-3-hydroxypalmitoyl-CoA + NAD → 3-oxopalmitoyl-CoA + H+ + NADH  (peroxisome)
   Genes: YKR009C
   Evidence: PMID 12697341

281. 2-enoyl-CoA hydratase (3-hydroxyoctadecanoyl-CoA) (r_2252), EC 1.1.1.n12, 4.2.1.119
   H2O + trans-octadec-2-enoyl-CoA → 3-hydroxyoctadecanoyl-CoA  (peroxisome)
   Genes: YKR009C
   Evidence: PMID 12697341

282. 3-hydroxyacyl-CoA dehydrogenase (3-oxooctadecanoyl-CoA) (r_2269), EC 1.1.1.n12, 4.2.1.119
   3-hydroxyoctadecanoyl-CoA + NAD → 3-oxooctadecanoyl-CoA + H+ + NADH  (peroxisome)
   Genes: YKR009C
   Evidence: PMID 12697341

283. 2-enoyl-CoA hydratase (3-hydroxyhexacosanoyl-CoA) (r_2253), EC 1.1.1.n12, 4.2.1.119
   H2O + trans-hexacos-2-enoyl-CoA → (S)-3-hydroxyhexacosanoyl-CoA  (peroxisome)
   Genes: YKR009C
   Evidence: PMID 12697341

284. 3-hydroxyacyl-CoA dehydrogenase (3-oxohexacosanoyl-CoA) (r_2270), EC 1.1.1.n12, 4.2.1.119
   (S)-3-hydroxyhexacosanoyl-CoA + NAD → 3-oxohexacosanoyl-CoA + H+ + NADH  (peroxisome)
   Genes: YKR009C
   Evidence: PMID 12697341

285. 2-enoyl-CoA hydratase (3-hydroxybutanoyl-CoA) (r_2254), EC 1.1.1.n12, 4.2.1.119
   H2O + but-2-enoyl-CoA → (R)-3-hydroxybutanoyl-CoA  (peroxisome)
   Genes: YKR009C
   Evidence: PMID 12697341

286. 3-hydroxyacyl-CoA dehydrogenase (3-oxobutanoyl-CoA) (r_2271), EC 1.1.1.n12, 4.2.1.119
   NAD + (R)-3-hydroxybutanoyl-CoA → H+ + NADH + acetoacetyl-CoA  (peroxisome)
   Genes: YKR009C
   Evidence: PMID 12697341

287. 2-enoyl-CoA hydratase (3-hydroxyhexanoyl-CoA) (r_2255), EC 1.1.1.n12, 4.2.1.119
   H2O + trans-hex-2-enoyl-CoA → (R)-3-hydroxyhexanoyl-CoA  (peroxisome)
   Genes: YKR009C
   Evidence: PMID 12697341

288. 3-hydroxyacyl-CoA dehydrogenase (3-oxohexanoyl-CoA) (r_2272), EC 1.1.1.n12, 4.2.1.119
   NAD + (R)-3-hydroxyhexanoyl-CoA → H+ + NADH + 3-oxohexanoyl-CoA  (peroxisome)
   Genes: YKR009C
   Evidence: PMID 12697341

289. 2-enoyl-CoA hydratase (3-hydroxyoctanoyl-CoA) (r_2256), EC 1.1.1.n12, 4.2.1.119
   H2O + trans-oct-2-enoyl-CoA → (R)-3-hydroxyoctanoyl-CoA  (peroxisome)
   Genes: YKR009C
   Evidence: PMID 12697341

290. 3-hydroxyacyl-CoA dehydrogenase (3-oxooctanoyl-CoA) (r_2273), EC 1.1.1.n12, 4.2.1.119
   NAD + (R)-3-hydroxyoctanoyl-CoA → H+ + NADH + 3-oxooctanoyl-CoA  (peroxisome)
   Genes: YKR009C
   Evidence: PMID 12697341

291. 2-enoyl-CoA hydratase (3-hydroxyicosanoyl-CoA) (r_2257), EC 1.1.1.n12, 4.2.1.119
   H2O + trans-icos-2-enoyl-CoA → (R)-3-hydroxyicosanoyl-CoA  (peroxisome)
   Genes: YKR009C
   Evidence: PMID 12697341

292. 3-hydroxyacyl-CoA dehydrogenase (3-oxoicosanoyl-CoA) (r_2274), EC 1.1.1.n12, 4.2.1.119
   NAD + (R)-3-hydroxyicosanoyl-CoA → H+ + NADH + 3-oxoicosanoyl-CoA  (peroxisome)
   Genes: YKR009C
   Evidence: PMID 12697341

293. 2-enoyl-CoA hydratase (3-hydroxydocosanoyl-CoA) (r_2258), EC 1.1.1.n12, 4.2.1.119
   H2O + trans-docos-2-enoyl-CoA → (R)-3-hydroxydocosanoyl-CoA  (peroxisome)
   Genes: YKR009C
   Evidence: PMID 12697341

294. 3-hydroxyacyl-CoA dehydrogenase (3-oxodocosanoyl-CoA) (r_2275), EC 1.1.1.n12, 4.2.1.119
   NAD + (R)-3-hydroxydocosanoyl-CoA → H+ + NADH + 3-oxodocosanoyl-CoA  (peroxisome)
   Genes: YKR009C
   Evidence: PMID 12697341

295. 2-enoyl-CoA hydratase (3-hydroxytetracosanoyl-CoA) (r_2259), EC 1.1.1.n12, 4.2.1.119
   H2O + trans-tetracos-2-enoyl-CoA → (R)-3-hydroxytetracosanoyl-CoA  (peroxisome)
   Genes: YKR009C
   Evidence: PMID 12697341

296. 3-hydroxyacyl-CoA dehydrogenase (3-oxotetracosanoyl-CoA) (r_2276), EC 1.1.1.n12, 4.2.1.119
   NAD + (R)-3-hydroxytetracosanoyl-CoA → H+ + NADH + 3-oxotetracosanoyl-CoA  (peroxisome)
   Genes: YKR009C
   Evidence: PMID 12697341

297. 2-enoyl-CoA hydratase (3-hydroxy-cis-hexadec-9-enoyl-CoA) (r_2260), EC 1.1.1.n12, 4.2.1.119
   H2O + trans-2,cis-9-hexadecadienoyl-CoA → (R)-3-hydroxy-cis-hexadec-9-enoyl-CoA  (peroxisome)
   Genes: YKR009C
   Evidence: PMID 12697341

298. 3-hydroxyacyl-CoA dehydrogenase (3-oxo-cis-hexadec-9-enoyl-CoA) (r_2277), EC 1.1.1.n12, 4.2.1.119
   NAD + (R)-3-hydroxy-cis-hexadec-9-enoyl-CoA → H+ + NADH + 3-oxo-cis-hexadec-9-enoyl-CoA  (peroxisome)
   Genes: YKR009C
   Evidence: PMID 12697341

299. 2-enoyl-CoA hydratase (3-hydroxy-cis-tetradec-7-enoyl-CoA) (r_2261), EC 1.1.1.n12, 4.2.1.119
   H2O + trans-2,cis-7-tetradecadienoyl-CoA → (R)-3-hydroxy-cis-tetradec-7-enoyl-CoA  (peroxisome)
   Genes: YKR009C
   Evidence: PMID 12697341

300. 3-hydroxyacyl-CoA dehydrogenase (3-oxo-cis-tetradec-7-enoyl-CoA) (r_2278), EC 1.1.1.n12, 4.2.1.119
   NAD + (R)-3-hydroxy-cis-tetradec-7-enoyl-CoA → H+ + NADH + 3-oxo-cis-tetradec-7-enoyl-CoA  (peroxisome)
   Genes: YKR009C
   Evidence: PMID 12697341

301. 2-enoyl-CoA hydratase (3-hydroxy-cis-dodec-5-enoyl-CoA) (r_2262), EC 1.1.1.n12, 4.2.1.119
   H2O + trans-2,cis-5-dodecadienoyl-CoA → (R)-3-hydroxy-cis-dodec-5-enoyl-CoA  (peroxisome)
   Genes: YKR009C
   Evidence: PMID 12697341

302. 3-hydroxyacyl-CoA dehydrogenase (3-oxo-cis-dodec-5-enoyl-CoA) (r_2279), EC 1.1.1.n12, 4.2.1.119
   NAD + (R)-3-hydroxy-cis-dodec-5-enoyl-CoA → H+ + NADH + 3-oxo-cis-dodec-5-enoyl-CoA  (peroxisome)
   Genes: YKR009C
   Evidence: PMID 12697341

303. 2-enoyl-CoA hydratase (3-hydroxy-cis-octadec-9-enoyl-CoA) (r_2263), EC 1.1.1.n12, 4.2.1.119
   H2O + trans-2,cis-9-octadecadienoyl-CoA → (R)-3-hydroxy-cis-octadec-9-enoyl-CoA  (peroxisome)
   Genes: YKR009C
   Evidence: PMID 12697341

304. 3-hydroxyacyl-CoA dehydrogenase (3-oxo-cis-octadec-9-enoyl-CoA) (r_2280), EC 1.1.1.n12, 4.2.1.119
   NAD + (R)-3-hydroxy-cis-octadec-9-enoyl-CoA → H+ + NADH + 3-oxo-cis-octadec-9-enoyl-CoA  (peroxisome)
   Genes: YKR009C
   Evidence: PMID 12697341

305. 2-enoyl-CoA hydratase (3-hydroxy-cis-hexadec-7-enoyl-CoA) (r_2264), EC 1.1.1.n12, 4.2.1.119
   H2O + trans-2,cis-7-hexadecadienoyl-CoA → (R)-3-hydroxy-cis-hexadec-7-enoyl-CoA  (peroxisome)
   Genes: YKR009C
   Evidence: PMID 12697341

306. 3-hydroxyacyl-CoA dehydrogenase (3-oxo-cis-hexadec-7-enoyl-CoA) (r_2281), EC 1.1.1.n12, 4.2.1.119
   NAD + (R)-3-hydroxy-cis-hexadec-7-enoyl-CoA → H+ + NADH + 3-oxo-cis-hexadec-7-enoyl-CoA  (peroxisome)
   Genes: YKR009C
   Evidence: PMID 12697341

307. 2-enoyl-CoA hydratase (3-hydroxy-cis-tetradec-5-enoyl-CoA) (r_2265), EC 1.1.1.n12, 4.2.1.119
   H2O + trans-2,cis-5-tetradecadienoyl-CoA → (R)-3-hydroxy-cis-tetradec-5-enoyl-CoA  (peroxisome)
   Genes: YKR009C
   Evidence: PMID 12697341

308. 3-hydroxyacyl-CoA dehydrogenase (3-oxo-cis-tetradec-5-enoyl-CoA) (r_2282), EC 1.1.1.n12, 4.2.1.119
   NAD + (R)-3-hydroxy-cis-tetradec-5-enoyl-CoA → H+ + NADH + 3-oxo-cis-tetradec-5-enoyl-CoA  (peroxisome)
   Genes: YKR009C
   Evidence: PMID 12697341

309. delta(3,5)-delta(2,4)-dienoyl-CoA isomerase (trans-3,cis-5-dodecadienoyl-CoA) (r_2301), EC 5.3.3.-
   trans-3,cis-5-dodecadienoyl-CoA → trans-2,trans-4-dodecadienoyl-CoA  (peroxisome)
   Genes: YLR284C
   Evidence: PMID 12697341

310. delta(3,5)-delta(2,4)-dienoyl-CoA isomerase (trans-3,cis-5-tetradecadienoyl-CoA) (r_2302), EC 5.3.3.-
   trans-3,cis-5-tetradecadienoyl-CoA → trans-2,trans-4-tetradecadienoyl-CoA  (peroxisome)
   Genes: YLR284C
   Evidence: PMID 12697341

311. PI 3,5-P2 phosphatase (1-16:0, 2-16:1), vacuolar membrane (r_3216), EC 3.1.3.-
   H2O + 1-phosphatidyl-1D-myo-inositol 3,5-bisphosphate (1-16:0, 2-16:1) → phosphate + 1-phosphatidyl-1D-myo-inositol 3-phosphate (1-16:0, 2-16:1)  (vacuolar membrane)
   Genes: YLR386W and YNL325C
   Evidence: PMID 22345606

312. 1-phosphatidyl-1D-myo-inositol 3-phosphate (1-16:0, 2-16:1) transport, vacuolar membrane-ER membrane (r_3861)
   1-phosphatidyl-1D-myo-inositol 3-phosphate (1-16:0, 2-16:1) [vacuolar membrane] ⇌ 1-phosphatidyl-1D-myo-inositol 3-phosphate (1-16:0, 2-16:1) [endoplasmic reticulum membrane]

313. 1-phosphatidyl-1D-myo-inositol 3-phosphate (1-16:0, 2-16:1) transport, vacuolar membrane-Golgi membrane (r_3941)
   1-phosphatidyl-1D-myo-inositol 3-phosphate (1-16:0, 2-16:1) [vacuolar membrane] ⇌ 1-phosphatidyl-1D-myo-inositol 3-phosphate (1-16:0, 2-16:1) [Golgi membrane]

314. PI 3,5-P2 phosphatase (1-16:1, 2-16:1), vacuolar membrane (r_3217), EC 3.1.3.-
   H2O + 1-phosphatidyl-1D-myo-inositol 3,5-bisphosphate (1-16:1, 2-16:1) → phosphate + 1-phosphatidyl-1D-myo-inositol 3-phosphate (1-16:1, 2-16:1)  (vacuolar membrane)
   Genes: YLR386W and YNL325C
   Evidence: PMID 22345606

315. 1-phosphatidyl-1D-myo-inositol 3-phosphate (1-16:1, 2-16:1) transport, vacuolar membrane-ER membrane (r_3862)
   1-phosphatidyl-1D-myo-inositol 3-phosphate (1-16:1, 2-16:1) [vacuolar membrane] ⇌ 1-phosphatidyl-1D-myo-inositol 3-phosphate (1-16:1, 2-16:1) [endoplasmic reticulum membrane]

316. 1-phosphatidyl-1D-myo-inositol 3-phosphate (1-16:1, 2-16:1) transport, vacuolar membrane-Golgi membrane (r_3942)
   1-phosphatidyl-1D-myo-inositol 3-phosphate (1-16:1, 2-16:1) [vacuolar membrane] ⇌ 1-phosphatidyl-1D-myo-inositol 3-phosphate (1-16:1, 2-16:1) [Golgi membrane]

317. PI 3,5-P2 phosphatase (1-18:0, 2-16:1), vacuolar membrane (r_3218), EC 3.1.3.-
   H2O + 1-phosphatidyl-1D-myo-inositol 3,5-bisphosphate (1-18:0, 2-16:1) → phosphate + 1-phosphatidyl-1D-myo-inositol 3-phosphate (1-18:0, 2-16:1)  (vacuolar membrane)
   Genes: YLR386W and YNL325C
   Evidence: PMID 22345606

318. 1-phosphatidyl-1D-myo-inositol 3-phosphate (1-18:0, 2-16:1) transport, vacuolar membrane-ER membrane (r_3863)
   1-phosphatidyl-1D-myo-inositol 3-phosphate (1-18:0, 2-16:1) [vacuolar membrane] ⇌ 1-phosphatidyl-1D-myo-inositol 3-phosphate (1-18:0, 2-16:1) [endoplasmic reticulum membrane]

319. 1-phosphatidyl-1D-myo-inositol 3-phosphate (1-18:0, 2-16:1) transport, vacuolar membrane-Golgi membrane (r_3943)
   1-phosphatidyl-1D-myo-inositol 3-phosphate (1-18:0, 2-16:1) [vacuolar membrane] ⇌ 1-phosphatidyl-1D-myo-inositol 3-phosphate (1-18:0, 2-16:1) [Golgi membrane]

320. PI 3,5-P2 phosphatase (1-18:1, 2-16:1), vacuolar membrane (r_3219), EC 3.1.3.-
   H2O + 1-phosphatidyl-1D-myo-inositol 3,5-bisphosphate (1-18:1, 2-16:1) → phosphate + 1-phosphatidyl-1D-myo-inositol 3-phosphate (1-18:1, 2-16:1)  (vacuolar membrane)
   Genes: YLR386W and YNL325C
   Evidence: PMID 22345606

321. 1-phosphatidyl-1D-myo-inositol 3-phosphate (1-18:1, 2-16:1) transport, vacuolar membrane-ER membrane (r_3864)
   1-phosphatidyl-1D-myo-inositol 3-phosphate (1-18:1, 2-16:1) [vacuolar membrane] ⇌ 1-phosphatidyl-1D-myo-inositol 3-phosphate (1-18:1, 2-16:1) [endoplasmic reticulum membrane]

322. 1-phosphatidyl-1D-myo-inositol 3-phosphate (1-18:1, 2-16:1) transport, vacuolar membrane-Golgi membrane (r_3944)
   1-phosphatidyl-1D-myo-inositol 3-phosphate (1-18:1, 2-16:1) [vacuolar membrane] ⇌ 1-phosphatidyl-1D-myo-inositol 3-phosphate (1-18:1, 2-16:1) [Golgi membrane]

323. PI 3,5-P2 phosphatase (1-16:0, 2-18:1), vacuolar membrane (r_3220), EC 3.1.3.-
   H2O + 1-phosphatidyl-1D-myo-inositol 3,5-bisphosphate (1-16:0, 2-18:1) → phosphate + 1-phosphatidyl-1D-myo-inositol 3-phosphate (1-16:0, 2-18:1)  (vacuolar membrane)
   Genes: YLR386W and YNL325C
   Evidence: PMID 22345606

324. 1-phosphatidyl-1D-myo-inositol 3-phosphate (1-16:0, 2-18:1) transport, vacuolar membrane-ER membrane (r_3865)
   1-phosphatidyl-1D-myo-inositol 3-phosphate (1-16:0, 2-18:1) [vacuolar membrane] ⇌ 1-phosphatidyl-1D-myo-inositol 3-phosphate (1-16:0, 2-18:1) [endoplasmic reticulum membrane]

325. 1-phosphatidyl-1D-myo-inositol 3-phosphate (1-16:0, 2-18:1) transport, vacuolar membrane-Golgi membrane (r_3945)
   1-phosphatidyl-1D-myo-inositol 3-phosphate (1-16:0, 2-18:1) [vacuolar membrane] ⇌ 1-phosphatidyl-1D-myo-inositol 3-phosphate (1-16:0, 2-18:1) [Golgi membrane]

326. PI 3,5-P2 phosphatase (1-16:1, 2-18:1), vacuolar membrane (r_3221), EC 3.1.3.-
   H2O + 1-phosphatidyl-1D-myo-inositol 3,5-bisphosphate (1-16:1, 2-18:1) → phosphate + 1-phosphatidyl-1D-myo-inositol 3-phosphate (1-16:1, 2-18:1)  (vacuolar membrane)
   Genes: YLR386W and YNL325C
   Evidence: PMID 22345606

327. 1-phosphatidyl-1D-myo-inositol 3-phosphate (1-16:1, 2-18:1) transport, vacuolar membrane-ER membrane (r_3866)
   1-phosphatidyl-1D-myo-inositol 3-phosphate (1-16:1, 2-18:1) [vacuolar membrane] ⇌ 1-phosphatidyl-1D-myo-inositol 3-phosphate (1-16:1, 2-18:1) [endoplasmic reticulum membrane]

328. 1-phosphatidyl-1D-myo-inositol 3-phosphate (1-16:1, 2-18:1) transport, vacuolar membrane-Golgi membrane (r_3946)
   1-phosphatidyl-1D-myo-inositol 3-phosphate (1-16:1, 2-18:1) [vacuolar membrane] ⇌ 1-phosphatidyl-1D-myo-inositol 3-phosphate (1-16:1, 2-18:1) [Golgi membrane]

329. PI 3,5-P2 phosphatase (1-18:0, 2-18:1), vacuolar membrane (r_3222), EC 3.1.3.-
   H2O + 1-phosphatidyl-1D-myo-inositol 3,5-bisphosphate (1-18:0, 2-18:1) → phosphate + 1-phosphatidyl-1D-myo-inositol 3-phosphate (1-18:0, 2-18:1)  (vacuolar membrane)
   Genes: YLR386W and YNL325C
   Evidence: PMID 22345606

330. 1-phosphatidyl-1D-myo-inositol 3-phosphate (1-18:0, 2-18:1) transport, vacuolar membrane-ER membrane (r_3867)
   1-phosphatidyl-1D-myo-inositol 3-phosphate (1-18:0, 2-18:1) [vacuolar membrane] ⇌ 1-phosphatidyl-1D-myo-inositol 3-phosphate (1-18:0, 2-18:1) [endoplasmic reticulum membrane]

331. 1-phosphatidyl-1D-myo-inositol 3-phosphate (1-18:0, 2-18:1) transport, vacuolar membrane-Golgi membrane (r_3947)
   1-phosphatidyl-1D-myo-inositol 3-phosphate (1-18:0, 2-18:1) [vacuolar membrane] ⇌ 1-phosphatidyl-1D-myo-inositol 3-phosphate (1-18:0, 2-18:1) [Golgi membrane]

332. PI 3,5-P2 phosphatase (1-18:1, 2-18:1), vacuolar membrane (r_3223), EC 3.1.3.-
   H2O + 1-phosphatidyl-1D-myo-inositol 3,5-bisphosphate (1-18:1, 2-18:1) → phosphate + 1-phosphatidyl-1D-myo-inositol 3-phosphate (1-18:1, 2-18:1)  (vacuolar membrane)
   Genes: YLR386W and YNL325C
   Evidence: PMID 22345606

333. 1-phosphatidyl-1D-myo-inositol 3-phosphate (1-18:1, 2-18:1) transport, vacuolar membrane-ER membrane (r_3868)
   1-phosphatidyl-1D-myo-inositol 3-phosphate (1-18:1, 2-18:1) [vacuolar membrane] ⇌ 1-phosphatidyl-1D-myo-inositol 3-phosphate (1-18:1, 2-18:1) [endoplasmic reticulum membrane]

334. 1-phosphatidyl-1D-myo-inositol 3-phosphate (1-18:1, 2-18:1) transport, vacuolar membrane-Golgi membrane (r_3948)
   1-phosphatidyl-1D-myo-inositol 3-phosphate (1-18:1, 2-18:1) [vacuolar membrane] ⇌ 1-phosphatidyl-1D-myo-inositol 3-phosphate (1-18:1, 2-18:1) [Golgi membrane]

335. raffinose invertase (r_4042), EC 5.3.1.16
   raffinose → D-fructose + melibiose  (extracellular)
   Genes: YIL162W
   Evidence: PMID 4967422

336. alpha-glucosidase (r_4420), EC 3.2.1.20
   H2O + turanose ⇌ D-fructose + D-glucose  (extracellular)
   Note: added after the Biolog update (PR #149); sabiork:11699;turanose_C Source

337. taurcholate via ABC system (r_1028)
   ATP [cytoplasm] + H2O [cytoplasm] + taurocholic acid [cytoplasm] → ADP [cytoplasm] + H+ [cytoplasm] + phosphate [cytoplasm] + taurocholic acid [vacuole]
   Genes: YLL048C or YLL048C or YLL048C or YLL048C or YLL048C or YLL048C or YLL048C or YLL048C or YLL048C or YLL048C
   Evidence: PMID 9182565

338. (R)-mevalonate transport (r_1096)
   (R)-mevalonate [extracellular] ⇌ (R)-mevalonate [cytoplasm]
   Evidence: PMID 15215118

339. (R,R)-butanediol transport (r_1097)
   (R,R)-2,3-butanediol [cytoplasm] ⇌ (R,R)-2,3-butanediol [extracellular]
   Evidence: PMID 10938079

340. 2-methylbutyl transport (r_1098)
   2-methylbutyl acetate [cytoplasm] → 2-methylbutyl acetate [extracellular]
   Evidence: PMID 10653746

341. 4-aminobutyrate transport (r_1101)
   gamma-aminobutyrate [extracellular] + H+ [extracellular] → gamma-aminobutyrate [cytoplasm] + H+ [cytoplasm]
   Genes: YDL210W or YDL210W or YOR348C or YOR348C or YDL210W

342. 5-aminolevulinate transport (r_1102)
   5-aminolevulinate [extracellular] + H+ [extracellular] → 5-aminolevulinate [cytoplasm] + H+ [cytoplasm]
   Genes: YDL210W or YDL210W or YDL210W

343. 5-aminolevulinate transport (r_1622)
   5-aminolevulinate [cytoplasm] ⇌ 5-aminolevulinate [mitochondrion]

344. 5-formyltetrahydrofolic acid transport (r_1103)
   5-formyltetrahydrofolic acid [extracellular] ⇌ 5-formyltetrahydrofolic acid [cytoplasm]
   Evidence: PMID 8573145

345. 5-formyltetrahydrofolate:10-formyltetrahydrofolate isomerase (r_1624)
   5-formyltetrahydrofolic acid + ATP + H2O → 10-formyl-THF + ADP + H+ + phosphate  (cytoplasm)
   Genes: YER183C

346. L-tyrosine N-formyltransferase (r_0695)
   10-formyl-THF + L-tyrosine → H+ + N-formyl-L-tyrosine + THF  (cytoplasm)
   Genes: YDR403W
   Evidence: PMID 8706696

347. acetic ester transport (r_1107)
   ethyl acetate [cytoplasm] → ethyl acetate [extracellular]
   Evidence: PMID 10653746

348. adenine transport (r_1108)
   adenine [extracellular] + H+ [extracellular] → adenine [cytoplasm] + H+ [cytoplasm]
   Genes: YER056C or YGL186C

349. adenine transport (r_1640)
   adenine [cytoplasm] ⇌ adenine [mitochondrion]

350. ADP/ATP transporter (r_1110)
   ADP [cytoplasm] + ATP [mitochondrion] ⇌ ADP [mitochondrion] + ATP [cytoplasm]
   Genes: YBL030C
   Evidence: PMID 22672422, 7003152, 14998997

351. ADP/ATP transporter (r_1111)
   ADP [peroxisome] + ATP [cytoplasm] + H+ [peroxisome] → ADP [cytoplasm] + ATP [peroxisome] + H+ [cytoplasm]
   Genes: YPR128C

352. allantoate uniport (r_1113)
   allantoate [extracellular] → allantoate [cytoplasm]
   Genes: YJR152W or YJR152W

353. allantoin uniport (r_1114)
   allantoin [extracellular] → allantoin [cytoplasm]
   Genes: YBL042C or YBL042C

354. ammonia transport (r_1115)
   ammonium [extracellular] ⇌ ammonium [cytoplasm]
   Genes: YGR121C or YNL142W
   Evidence: PMID 12966084

355. AMP/ATP transporter (r_1116)
   AMP [peroxisome] + ATP [cytoplasm] + H+ [peroxisome] → AMP [cytoplasm] + ATP [peroxisome] + H+ [cytoplasm]
   Genes: YPR128C

356. biotin uptake (r_1119)
   biotin [extracellular] + H+ [extracellular] → biotin [cytoplasm] + H+ [cytoplasm]
   Genes: YGR065C or YGR065C

357. coenzyme A transport (r_1129)
   coenzyme A [cytoplasm] → coenzyme A [mitochondrion]
   Genes: YHR002W
   Evidence: PMID 11158296

358. CTP transport (r_1130)
   CMP [mitochondrion] + CTP [cytoplasm] + H+ [cytoplasm] → CMP [cytoplasm] + CTP [mitochondrion] + H+ [mitochondrion]
   Genes: YBR192W
   Evidence: PMID 16844075

359. CTP transport, mitochondrion-mitochondrial membrane (r_3960)
   CTP [mitochondrion] ⇌ CTP [mitochondrial membrane]
   Genes: YBR192W

360. CTP:phosphatidate cytidyltransferase (r_4251), EC 2.7.7.41
   CTP + phosphatidate ⇌ diphosphate + H+ + CDP-diacylglycerol  (mitochondrion)
   Genes: YGR046W
   Note: added after new annotation (PR #142)

361. CTP/CMP antiport (r_1131)
   CMP [mitochondrion] + CTP [cytoplasm] + 2 H+ [cytoplasm] → CMP [cytoplasm] + CTP [mitochondrion] + 2 H+ [mitochondrion]
   Genes: YBR192W
   Evidence: PMID 16194150

362. cytosine transport (r_1133)
   cytosine [extracellular] + H+ [extracellular] → cytosine [cytoplasm] + H+ [cytoplasm]
   Genes: YER056C or YGL186C

363. D-lactate transport (r_1136)
   (R)-lactate [extracellular] + H+ [extracellular] ⇌ (R)-lactate [cytoplasm] + H+ [cytoplasm]
   Genes: YKL217W or YKL217W

364. D-lactate transport (r_1137)
   (R)-lactate [cytoplasm] + H+ [cytoplasm] → (R)-lactate [mitochondrion] + H+ [mitochondrion]
   Evidence: PMID 14871487

365. (R)-lactate hydro-lyase (r_4236), EC 4.2.1.130
   (R)-lactate + H+ ⇌ H2O + methylglyoxal  (cytoplasm)
   Genes: YPL280W
   Note: added after new annotation (PR #142)

366. episterol transport (r_1146)
   episterol [extracellular] ⇌ episterol [cytoplasm]
   Genes: YOR328W or YOR328W or YOR328W or YOR328W
   Evidence: PMID 12077145

367. episterol transport, cytoplasm-ER membrane (r_3549)
   episterol [cytoplasm] ⇌ episterol [endoplasmic reticulum membrane]

368. episterol transport, ER membrane-lipid particle (r_3717)
   episterol [endoplasmic reticulum membrane] ⇌ episterol [lipid particle]

369. ergosterol transport (r_1147)
   ergosterol [extracellular] ⇌ ergosterol [cytoplasm]
   Genes: YOR328W or YOR328W or YOR328W or YOR328W
   Evidence: PMID 12077145

370. UDP-glucose:ergosterol glucosyltransferase (r_1068), EC 2.4.1.173
   ergosterol + UDP-D-glucose → ergosterol 3-beta-D-glucoside + H+ + UDP  (cytoplasm)
   Genes: YLR189C
   Evidence: PMID 10224056

371. ergosterol transport (r_1148)
   ergosterol [cell envelope] ⇌ ergosterol [cytoplasm]
   Genes: YOR328W or YOR328W or YOR328W or YOR328W
   Evidence: PMID 17434796

372. ergosterol transport (r_1758)
   ergosterol [endoplasmic reticulum] ⇌ ergosterol [cytoplasm]

373. ergosterol transport (r_1759)
   ergosterol [cytoplasm] ⇌ ergosterol [lipid particle]

374. ergosterol transport (r_1760)
   ergosterol [cytoplasm] ⇌ ergosterol [cell envelope]
   Genes: YOR328W or YOR328W or YOR328W or YOR328W

375. ergosterol transport, cytoplasm-ER membrane (r_3552)
   ergosterol [cytoplasm] ⇌ ergosterol [endoplasmic reticulum membrane]

376. ergosterol transport, ER-ER membrane (r_3939)
   ergosterol [endoplasmic reticulum] ⇌ ergosterol [endoplasmic reticulum membrane]

377. ethanolamine transport (r_1149)
   ethanolamine [extracellular] ⇌ ethanolamine [cytoplasm]
   Genes: YGL077C or YGL077C
   Evidence: PMID 15201274

378. fadH2 transport (r_1151)
   FADH2 [mitochondrion] → FADH2 [cytoplasm]
   Genes: YIL134W
   Evidence: PMID 8631763

379. fecosterol transport (r_1161)
   fecosterol [extracellular] ⇌ fecosterol [cytoplasm]
   Genes: YOR328W or YOR328W or YOR328W or YOR328W
   Evidence: PMID 12077145